Organism: Bathymodiolus thermophilus thioautotrophic gill symbiont. Proteins placed by automatic annotation (unreviewed entries).

Sub-pathway: ppGpp from GDP
Step 1 of 1: guanosine-3',5'-bis(diphosphate) 3'-diphosphatase (EC 3.1.7.2). Genes: THERMOS_334 (A0A8H8XA23)
  guanosine 3',5'-bis(diphosphate) + H2O = GDP + diphosphate + H(+) [RHEA:14253]

Pathway: ppGpp biosynthesis (purine metabolism) in Bathymodiolus thermophilus thioautotrophic gill symbiont.
